# Etv1
Organism: Rattus norvegicus (translated from human by orthology)
Evidence: text mining, prediction, high-throughput screens or automatic expansion of pathway diagrams; not curated as such by hand
Identifier: B5DEZ2

Text-mined or predicted regulation:
Prkdc acts on Etv1 [NetworKIN; PMID 17570479]
Rps6ka3 acts on Etv1 [NetworKIN; PMID 17570479]
Tfrc acts on Etv1 [REACH; PMID 22425584]
Transcription factors without a cited paper, each regulates transcription of Etv1: A0A8I5ZMQ8, Egr1, Ets1, Fos, Foxa1, Foxp1, Runx1, Tfap2c [PAZAR, DoRothEA confidence D]; A0A8I6ADX8 [HOCOMOCO, ReMap, DoRothEA confidence C]; A6I0N3, A6JDG0, A6KCI3, Cdx2, Etv1, Foxk1, Foxk2, Foxp2, Hmbox1, Hoxb7, Irf2, Otx2, Sox6, Zfp318 [ReMap, DoRothEA confidence D]; A6IHU9 [PAZAR, ReMap, DoRothEA confidence B]; Gata2, Mitf, Tal1 [HOCOMOCO, PAZAR, DoRothEA confidence C]; Meis2 [ARACNe-GTEx, ReMap, DoRothEA confidence C]; Tcf7l2 [HOCOMOCO, JASPAR, ReMap, DoRothEA confidence C]